L-isoleucine biosynthesis in Streptomyces xinghaiensis

Class: Amino-acid biosynthesis. Proteins placed by automatic annotation (unreviewed entries).

Sub-pathway: 2-oxobutanoate from pyruvate
Step 1 of 3: (R)-citramalate synthase (EC 2.3.3.21). Genes: SFRA_005415 (A0A420V7V7), SFRA_006225 (A0A420V813)
  pyruvate + acetyl-CoA + H2O = (3R)-citramalate + CoA + H(+) [RHEA:19045]

Sub-pathway: L-isoleucine from 2-oxobutanoate
Step 1 of 4: acetolactate synthase (EC 2.2.1.6). Genes: SFRA_006175 (A0A3M8FBU3), ilvN (SFRA_006180, A0A3R7J832)
  2 pyruvate + H(+) = (2S)-2-acetolactate + CO2 [RHEA:25249]
Step 2 of 4: ketol-acid reductoisomerase (NADP(+)) (EC 1.1.1.86); ketol-acid reductoisomerase [NAD(P)(+)] (EC 1.1.1.383). Genes: ilvC (SFRA_006185, A0A420V872)
  (2R)-2,3-dihydroxy-3-methylbutanoate + NADP(+) = (2S)-2-acetolactate + NADPH + H(+) [RHEA:22068]
  (2R,3R)-2,3-dihydroxy-3-methylpentanoate + NADP(+) = (S)-2-ethyl-2-hydroxy-3-oxobutanoate + NADPH + H(+) [RHEA:13493]
Step 3 of 4: dihydroxy-acid dehydratase (EC 4.2.1.9). Genes: ilvD (SFRA_017385, A0A3R7I1P1)
  (2R)-2,3-dihydroxy-3-methylbutanoate = 3-methyl-2-oxobutanoate + H2O [RHEA:24809]
  (2R,3R)-2,3-dihydroxy-3-methylpentanoate = (S)-3-methyl-2-oxopentanoate + H2O [RHEA:27694]
Step 4 of 4: branched-chain-amino-acid transaminase (EC 2.6.1.42). Genes: SFRA_006220 (A0A3M8FB65)
  L-leucine + 2-oxoglutarate = 4-methyl-2-oxopentanoate + L-glutamate [RHEA:18321]
  L-isoleucine + 2-oxoglutarate = (S)-3-methyl-2-oxopentanoate + L-glutamate [RHEA:24801]
  L-valine + 2-oxoglutarate = 3-methyl-2-oxobutanoate + L-glutamate [RHEA:24813]

Not placed at a step:
Other members. Genes: SFRA_019405 (A0A3R7J1M0)
